MapMan bin: Lipid metabolism > lipid A biosynthesis
Species: Zostera marina
Database: MapMan bin assignment (PLAZA 5.0)
Identifier: 5.6
Parent bin: Lipid metabolism
Child terms with annotated genes: Lipid metabolism > lipid A biosynthesis > UDP-N-acetylglucosamine O-acyltransferase (LpxA) (2); Lipid metabolism > lipid A biosynthesis > UDP-3-O-acyl N-acetylglucosamine deacetylase (LpxC) (2); Lipid metabolism > lipid A biosynthesis > UDP-3-O-(3-hydroxymyristoyl)glucosamine N-acyltransferase (LpxD) (1); Lipid metabolism > lipid A biosynthesis > lipid-A-disaccharide synthase (LpxB) (1); Lipid metabolism > lipid A biosynthesis > tetra-acyl-disaccharide kinase (LpxK) (1); Lipid metabolism > lipid A biosynthesis > 3-deoxy-D-manno-octulosonic acid (Kdo) transferase (KdtA) (2)

Lipid metabolism > lipid A biosynthesis > UDP-N-acetylglucosamine O-acyltransferase (LpxA) (2):
Zosma07g03090, Zosma05g00890

Lipid metabolism > lipid A biosynthesis > UDP-3-O-acyl N-acetylglucosamine deacetylase (LpxC) (2):
- Zosma06g09230
- Zosma07g02880

Lipid metabolism > lipid A biosynthesis > UDP-3-O-(3-hydroxymyristoyl)glucosamine N-acyltransferase (LpxD) (1):
Zosma03g24760

Lipid metabolism > lipid A biosynthesis > lipid-A-disaccharide synthase (LpxB) (1):
Zosma04g21190

Lipid metabolism > lipid A biosynthesis > tetra-acyl-disaccharide kinase (LpxK) (1):
Zosma03g22860

Lipid metabolism > lipid A biosynthesis > 3-deoxy-D-manno-octulosonic acid (Kdo) transferase (KdtA) (2):
- Zosma04g24500
- Zosma07g00410
